Glycerophospholipid metabolism in Vibrio thalassae

Class: Membrane lipid metabolism. Proteins placed by automatic annotation (unreviewed entries).

Member: glycerol-3-phosphate dehydrogenase [NAD(P)(+)] (EC 1.1.1.94); glycerol-3-phosphate dehydrogenase (NAD(+)) (EC 1.1.1.8). Genes: gpsA (VTH8203_01094, A0A240EHS1)
  sn-glycerol 3-phosphate + NAD(+) = dihydroxyacetone phosphate + NADH + H(+) [RHEA:11092]
  sn-glycerol 3-phosphate + NADP(+) = dihydroxyacetone phosphate + NADPH + H(+) [RHEA:11096]
